Tetrahydrofolate interconversion in Salmo trutta

Class: One-carbon metabolism. Proteins placed by automatic annotation (unreviewed entries).

Member: glycine hydroxymethyltransferase (EC 2.1.2.1). Genes: SHMT2 (A0A673X691), SHMT1 (A0A674E0D9), LOC115188904 (A0A674E3E7)
  (6R)-5,10-methylene-5,6,7,8-tetrahydrofolate + glycine + H2O = (6S)-5,6,7,8-tetrahydrofolate + L-serine [RHEA:15481]
Member: methylenetetrahydrofolate reductase (NADPH) (EC 1.5.1.53); methylenetetrahydrofolate reductase [NAD(P)H] (EC 1.5.1.20). Genes: MTHFR (A0A674AMS0)
  (6S)-5-methyl-5,6,7,8-tetrahydrofolate + NADP(+) = (6R)-5,10-methylene-5,6,7,8-tetrahydrofolate + NADPH + H(+) [RHEA:19817]
Member: formate--tetrahydrofolate ligase (EC 6.3.4.3). Genes: MTHFD1L (A0A673ZCY3)
  (6S)-5,6,7,8-tetrahydrofolate + formate + ATP = (6R)-10-formyltetrahydrofolate + ADP + phosphate [RHEA:20221]
Member: methenyltetrahydrofolate cyclohydrolase (EC 3.5.4.9); formate--tetrahydrofolate ligase (EC 6.3.4.3). Genes: MTHFD1 (A0A673ZEP5)
  (6R)-5,10-methenyltetrahydrofolate + H2O = (6R)-10-formyltetrahydrofolate + H(+) [RHEA:23700]
  (6S)-5,6,7,8-tetrahydrofolate + formate + ATP = (6R)-10-formyltetrahydrofolate + ADP + phosphate [RHEA:20221]
Other members. Genes: MTHFD1L (A0A673ZBU8)
